MapMan bin: Secondary metabolism > terpenoids > methylerythritol phosphate (MEP) pathway > 4-hydroxy-3-methylbut-2-enyl diphosphate synthase
Species: Zea mays
Database: MapMan bin assignment (PLAZA 5.0)
Identifier: 9.1.2.7
Parent bin: Secondary metabolism > terpenoids > methylerythritol phosphate (MEP) pathway

Genes assigned to this bin (1):
- LOC542690 (uncharacterized LOC542690)
